Carnitine metabolism in Caballeronia glathei

Class: Amine and polyamine metabolism. Proteins placed by automatic annotation (unreviewed entries).

Member: carnitine 3-dehydrogenase (EC 1.1.1.108). Genes: BG61_41305 (A0A069PEV4)
  carnitine + NAD(+) = 3-dehydrocarnitine + NADH + H(+) [RHEA:19265]
